AMP biosynthesis via de novo pathway in Aureitalea marina

Class: Purine metabolism. Proteins placed by automatic annotation (unreviewed entries).

Sub-pathway: AMP from IMP
Step 1 of 2: adenylosuccinate synthase (EC 6.3.4.4). Genes: purA (BST85_07250, A0A2S7KQ22)
  IMP + L-aspartate + GTP = N(6)-(1,2-dicarboxyethyl)-AMP + GDP + phosphate + 2 H(+) [RHEA:15753]
Step 2 of 2: adenylosuccinate lyase (EC 4.3.2.2). Genes: BST85_06405 (A0A2S7KPM9)
  (2S)-2-[5-amino-1-(5-phospho-beta-D-ribosyl)imidazole-4-carboxamido]succinate = 5-amino-1-(5-phospho-beta-D-ribosyl)imidazole-4-carboxamide + fumarate [RHEA:23920]
  N(6)-(1,2-dicarboxyethyl)-AMP = fumarate + AMP [RHEA:16853]
